Organism: Hylemonella gracilis ATCC 19624. Proteins placed by automatic annotation (unreviewed entries).

Sub-pathway: UDP-N-acetyl-alpha-D-glucosamine from N-acetyl-alpha-D-glucosamine 1-phosphate
Step 1 of 1: UDP-N-acetylglucosamine diphosphorylase (EC 2.7.7.23); glucosamine-1-phosphate N-acetyltransferase (EC 2.3.1.157). Genes: glmU (HGR_08864, F3KTJ2)
  N-acetyl-alpha-D-glucosamine 1-phosphate + UTP + H(+) = UDP-N-acetyl-alpha-D-glucosamine + diphosphate [RHEA:13509]
  alpha-D-glucosamine 1-phosphate + acetyl-CoA = N-acetyl-alpha-D-glucosamine 1-phosphate + CoA + H(+) [RHEA:13725]

Pathway: UDP-N-acetyl-alpha-D-glucosamine biosynthesis (nucleotide-sugar biosynthesis) in Hylemonella gracilis ATCC 19624.
